Protein biosynthesis > organelle machinery > mitochondrial ribosome > large ribosomal subunit proteome > component mtRPL27
Eragrostis curvula, MapMan bin assignment (PLAZA 5.0)

Identifier: 17.7.1.1.24
Parent bin: Protein biosynthesis > organelle machinery > mitochondrial ribosome > large ribosomal subunit proteome

Genes assigned to this bin (2):
- EJB05_37083
- EJB05_21699
